One subsystem of Tepidimonas_charontis (FreilichLab/Supplementary_methanogenesis), a genome-scale metabolic model of Tepidimonas charontis: 9 reactions and 5 genes.
The model file names no subsystems; reactions are grouped by the subsystem or pathway that their identifiers have in BiGG, VMH, KEGG or MetaCyc, so a group may be only a fragment of its pathway.

reaction | equation | compartment | EC | gene rule | PMID
5-amino-6-(5-phosphoribitylamino)uracil:NADP+ 1'-oxidoreductase | NADP + 5-Amino-6--5-phosphoribitylaminouracil <-> H+ + NADPH + 5-Amino-6--5-phosphoribosylaminouracil | cytosol_0 | 1.1.1.193 | fig_6666666_941700_peg_1671 | -
D ribulose 5 phosphate formate lyase L 3 4 dihydroxybutan 2 one 4 phosphate forming | D-Ribulose5-phosphate -> H+ + Formate + 3-4-dihydroxy-2-butanone4-phosphate | cytosol_0 | 4.1.99.12 | fig_6666666_941700_peg_2159 | -
5 amino 6 D ribitylaminouracil butanedionetransferase | 4--1-D-Ribitylamino-5-aminouracil + 3-4-dihydroxy-2-butanone4-phosphate <-> H+ + Phosphate + 2 H2O + 6-7-Dimethyl-8--1-D-ribityllumazine | cytosol_0 | 2.5.1.78 | fig_6666666_941700_peg_2158 | -
6 7 Dimethyl 8 1 D ribityllumazine 6 7 dimethyl 8 1 D ribityllumazine 2 3 butanediyltransferase | 2 6-7-Dimethyl-8--1-D-ribityllumazine -> 4--1-D-Ribitylamino-5-aminouracil + Riboflavin | cytosol_0 | 2.5.1.9 | fig_6666666_941700_peg_2160 | -
ATP:riboflavin 5'-phosphotransferase | ATP + Riboflavin <-> FMN + ADP | cytosol_0 | 2.7.1.26 | fig_6666666_941700_peg_1860 | -
ATP:FMN adenylyltransferase | ATP + FMN -> PPi + FAD | cytosol_0 | 2.7.7.2 | fig_6666666_941700_peg_1860 | -
GTP 7 8 8 9 dihydrolase diphosphate forming | GTP + 3 H2O -> PPi + H+ + Formate + 2,5-Diamino-6-(5'-phosphoribosylamino)-4-pyrimidineone | cytosol_0 | 3.5.4.25 | fig_6666666_941700_peg_2159 | -
2 5 Diamino 6 hydroxy 4 5 phosphoribosylamino pyrimidine 2 aminohydrolase | H+ + H2O + 2,5-Diamino-6-(5'-phosphoribosylamino)-4-pyrimidineone -> 5-Amino-6--5-phosphoribosylaminouracil + NH3 | cytosol_0 | 3.5.4.26 | fig_6666666_941700_peg_1671 | -
pyrimidine phosphatase | H2O + 5-Amino-6--5-phosphoribitylaminouracil -> H+ + 4--1-D-Ribitylamino-5-aminouracil + Phosphate | cytosol_0 | 3.1.3.-, 3.1.3.104 | - | -

Subsystem: Riboflavin metabolism